Organism: Gilliamella apicola wkB1, genome GCF_000599985.1 (Gammaproteobacteria); 8 of 10 orthologous groups of one pathway present.

- AllB, Dihydroorotase (COG0044; EC 3.5.2.3): GAPWK_RS13140 (WP_025316675.1, 455 aa)
- PyrD, Dihydroorotate dehydrogenase (COG0167; EC 1.3.5.2): GAPWK_RS05530 (WP_024496423.1, 397 aa), GAPWK_RS07340 (WP_025315597.1, 351 aa)
- PyrE, Orotate phosphoribosyltransferase (COG0461; EC 2.4.2.10): GAPWK_RS08610 (WP_025315830.1, 214 aa)
- PyrF, Orotidine-5'-phosphate decarboxylase (COG0284; EC 4.1.1.23): GAPWK_RS11760 (WP_025316422.1, 234 aa)
- Adk, Adenylate kinase (COG0563; EC 2.7.4.3): GAPWK_RS01070 (WP_025314452.1, 214 aa)
- PyrH, Uridylate kinase (COG0528; EC 2.7.4.22): GAPWK_RS13995 (WP_025316834.1, 244 aa)
- Ndk, Nucleoside diphosphate kinase (COG0105; EC 2.7.4.6): GAPWK_RS04345 (WP_025315061.1, 140 aa)
- PyrG, CTP synthase (UTP-ammonia lyase) (COG0504; EC 6.3.4.2): GAPWK_RS05145 (WP_025315202.1, 545 aa)
Not found in this genome: PyrB (COG0540), PyrC (COG0418)

Pathway or system: Pyrimidine biosynthesis.
